One subsystem of AGORA2 Barnesiella intestinihominis ERR2221140, a genome-scale metabolic model of Barnesiella intestinihominis ERR2221140, version 2.01: 17 reactions and 13 genes.

reaction | equation | compartment | EC | gene rule | PMID
Deoxyribokinase | ATP + 2-deoxy-D-ribose → 2-deoxy-D-ribose 5-phosphate(2-) + ADP + H+ | cytosol | 2.7.1.15 | ERR2221140.contigs.RAST.CDS.1338 or ERR2221140.contigs.RAST.CDS.1887 | -
2-Deoxy-D-ribose-5-phosphate acetaldehyde-lyase | 2-deoxy-D-ribose 5-phosphate(2-) ⇌ Acetaldehyde + Glyceraldehyde 3-phosphate | cytosol | 4.1.2.4 | ERR2221140.contigs.RAST.CDS.1360 | -
Transketolase | alpha-D-Ribose 5-phosphate + D-xylulose 5-phosphate(2-) ⇌ Glyceraldehyde 3-phosphate + Sedoheptulose 7-phosphate | cytosol | 2.2.1.1 | ERR2221140.contigs.RAST.CDS.1132 | -
Transketolase | D-Erythrose 4-phosphate + D-xylulose 5-phosphate(2-) ⇌ D-Fructose 6-phosphate + Glyceraldehyde 3-phosphate | cytosol | 2.2.1.1 | ERR2221140.contigs.RAST.CDS.1132 | -
ATPSedoheptulose 7-phosphate 1-phosphotransferase | ATP + Sedoheptulose 7-phosphate → ADP + H+ + Sedoheptulose 1,7-bisphosphate | cytosol | 2.7.1.11 | ERR2221140.contigs.RAST.CDS.334 | -
Sedoheptulose 1,7-bisphosphate D-glyceraldehyde-3-phosphate-lyase | Sedoheptulose 1,7-bisphosphate ⇌ Dihydroxyacetone phosphate + D-Erythrose 4-phosphate | cytosol | 4.1.2.13 | ERR2221140.contigs.RAST.CDS.1888 or ERR2221140.contigs.RAST.CDS.2530 | -
2-Deoxy-D-Ribose 1-Phosphate 1, 5-Phosphomutase Ec:5.4.2.7 | 2-Deoxy-D-ribose 1-phosphate ⇌ 2-deoxy-D-ribose 5-phosphate(2-) | cytosol | 5.4.2.7 | - | -
beta-D-Glucose-6-phosphateNADP+ 1-oxoreductase | beta-D-glucose 6-phosphate + NADP+ ⇌ 6-phospho-D-glucono-1,5-lactone + H+ + NADPH | cytosol | 1.1.1.49 | ERR2221140.contigs.RAST.CDS.1222 | -
6-Phosphogluconolactonase | 6-phospho-D-glucono-1,5-lactone + H2O → 6-Phospho-D-gluconate + H+ | cytosol | 3.1.1.31 | ERR2221140.contigs.RAST.CDS.1221 | -
Phosphogluconate Dehydrogenase | 6-Phospho-D-gluconate + NADP+ → CO2 + NADPH + D-ribulose 5-phosphate(2-) | cytosol | 1.1.1.351, 1.1.1.44 | ERR2221140.contigs.RAST.CDS.1223 | -
Ribulose 5-Phosphate 3-Epimerase | D-ribulose 5-phosphate(2-) ⇌ D-xylulose 5-phosphate(2-) | cytosol | 5.1.3.1 | ERR2221140.contigs.RAST.CDS.2066 | -
Ribose-5-Phosphate Isomerase | alpha-D-Ribose 5-phosphate ⇌ D-ribulose 5-phosphate(2-) | cytosol | 5.3.1.6 | ERR2221140.contigs.RAST.CDS.2469 | -
phosphogluconate dehydrogenase, NAD-dependent | 6-Phospho-D-gluconate + NAD+ → CO2 + NADH + D-ribulose 5-phosphate(2-) | cytosol | - | ERR2221140.contigs.RAST.CDS.1223 | -
glucose 6-phosphate dehydrogenase | D-Glucose 6-phosphate + NADP+ → 6-phospho-D-glucono-1,5-lactone + H+ + NADPH | cytosol | - | ERR2221140.contigs.RAST.CDS.1222 | -
Ribokinase | ATP + D-ribose → ADP + H+ + alpha-D-Ribose 5-phosphate | cytosol | 2.7.1.15 | ERR2221140.contigs.RAST.CDS.1338 or ERR2221140.contigs.RAST.CDS.1887 | -
Phosphoribosylpyrophosphate Synthetase | ATP + alpha-D-Ribose 5-phosphate ⇌ AMP + H+ + 5-Phospho-alpha-D-ribose 1-diphosphate | cytosol | 2.7.6.1 | ERR2221140.contigs.RAST.CDS.2000 | -
L-ribulokinase (L-ribulose) | ATP + L-Ribulose → ADP + H+ + L-Ribulose 5-phosphate | cytosol | 2.7.1.16 | - | -

Genes: ERR2221140.contigs.RAST.CDS.1338, ERR2221140.contigs.RAST.CDS.1887, ERR2221140.contigs.RAST.CDS.1360, ERR2221140.contigs.RAST.CDS.1888, ERR2221140.contigs.RAST.CDS.2530, ERR2221140.contigs.RAST.CDS.1222, ERR2221140.contigs.RAST.CDS.1223, ERR2221140.contigs.RAST.CDS.334, ERR2221140.contigs.RAST.CDS.1221, ERR2221140.contigs.RAST.CDS.2000, ERR2221140.contigs.RAST.CDS.2066, ERR2221140.contigs.RAST.CDS.2469, ERR2221140.contigs.RAST.CDS.1132

Subsystem: Pentose phosphate pathway